superpathway of phospholipid biosynthesis II (plants)

Organism: Phaseolus vulgaris
Source: CommonbeanCyc enzyme list, placed on PMN pathways by enzyme name (computationally predicted pathway/genome database)

Identifier: PHOSLIPSYN2-PWY
Synonyms: phosphoglyceride biosynthesis
Pathway class: Phospholipid Biosynthesis
Evidence in the reference record: author statement

Summary (from the reference record of this pathway):
Phospholipids are the major structural components of biological membranes. Some phospholipids (i.e. phosphatidylinositol) also serve as important lipid-signaling molecules. In plants, phospholipids predominate extra-chloroplast membranes including the plasma membrane, mitochondria membrane, endoplasmic reticulum, and microsomal membrane, with phosphatidylcholine and phosphatidylethanolamine being the major constituents. On the other hand, glycolipids predominate chloroplast envolope and thylakoid membranes. Phosphatidylglycerol is the only phospholipid found in chloroplast thylakoids, and is critical for the structural and functional integrity of the thylakoid membranes. Phospholipids are mostly synthesized in the endoplasmic reticulum membrane. Once synthesized, they are transported to other phospholipid containing membranes. However, genetic and biochemical evidence has demonstrated that phosphatidylglycerol can be synthesized in the plastids[PMID 16774646]. In addition, mitochondria also contain enzymes for phospholipid synthesis, thus we cannot rule out the possibility that phospholipids can be synthesized there.

Reaction steps:
[CDP-diacylglycerol biosynthesis I]
1. glycerone phosphate + NAD(P)H + H+ => sn-glycerol 3-phosphate + NAD(P)+ (EC 1.1.1.94; GLYC3PDEHYDROGBIOSYN-RXN)
   no enzyme is linked to this step in the database
2. an acyl-CoA + sn-glycerol 3-phosphate => a 2-lysophosphatidate + coenzyme A (EC 2.3.1.15; RXN-1381)
   enzyme: acyl-CoA:sn-glycerol-3-phosphate 1-O-acyltransferase, encoded by Phvul.007G212600, Phvul.008G169400, Phvul.007G233600, Phvul.003G022900, Phvul.002G136600, Phvul.002G178901, Phvul.002G191600, Phvul.002G192901, Phvul.002G192000, Phvul.002G192600, Phvul.008G169500, Phvul.008G192000, Phvul.008G106700, Phvul.010G004650, Phvul.008G191600, Phvul.006G033100
3. an acyl-CoA + a 2-lysophosphatidate => a phosphatidate + coenzyme A (EC 2.3.1.51; RXN-1623)
   enzyme: acyl-CoA:1-acyl-sn-glycerol-3-phosphate 2-O-acyltransferase, encoded by Phvul.007G037000, Phvul.007G255300, Phvul.L001633, Phvul.L009443, Phvul.001G136600, Phvul.001G016800, Phvul.009G014600, Phvul.001G009400, Phvul.011G047600
4. CTP + a phosphatidate + H+ => a CDP-diacylglycerol + diphosphate (EC 2.7.7.41; CDPDIGLYSYN-RXN)
   enzyme: CTP:phosphatidate cytidyltransferase, encoded by Phvul.010G071530, Phvul.002G188100, Phvul.008G272500, Phvul.006G076100
[phosphatidylglycerol biosynthesis II (non-plastidic)]
5. a CDP-diacylglycerol + sn-glycerol 3-phosphate => CMP + a phosphatidylglycerophosphate + H+ (EC 2.7.8.5; PHOSPHAGLYPSYN-RXN)
   enzyme: phosphatidylglycerophosphate synthase, encoded by Phvul.007G005600, Phvul.008G000300
6. a phosphatidylglycerophosphate + H2O => a phosphatidylglycerol + phosphate (EC 3.1.3.27; PGPPHOSPHA-RXN)
   enzyme: phosphatidylglycerophosphatase, encoded by Phvul.002G231100, Phvul.005G057920
[CDP-diacylglycerol biosynthesis II]
7. an acyl-[acyl-carrier protein] + sn-glycerol 3-phosphate => a 2-lysophosphatidate + a soluble [acyl-carrier protein] (EC 2.3.1.15; RXN-10462)
   enzyme: acyl-acp:sn-glycerol-3-phosphate 1-O-acyltransferase, encoded by Phvul.007G212600, Phvul.008G169400, Phvul.007G233600, Phvul.003G022900, Phvul.002G136600, Phvul.002G178901, Phvul.002G191600, Phvul.002G192901, Phvul.002G192000, Phvul.002G192600, Phvul.008G169500, Phvul.008G192000, Phvul.008G106700, Phvul.010G004650, Phvul.008G191600, Phvul.006G033100
   follows step 1
8. a 2-lysophosphatidate + an acyl-[acyl-carrier protein] => a phosphatidate + a soluble [acyl-carrier protein] (EC 2.3.1.51; 1-ACYLGLYCEROL-3-P-ACYLTRANSFER-RXN)
   no enzyme is linked to this step in the database
[phosphatidylethanolamine biosynthesis II]
9. H+ + L-serine => ethanolamine + CO2 (EC 4.1.1; RXN-5641)
   no enzyme is linked to this step in the database
10. ethanolamine + ATP => H+ + O-phosphoethanolamine + ADP (EC 2.7.1.82; ETHANOLAMINE-KINASE-RXN)
   enzyme: ethanolamine kinase, encoded by Phvul.011G197100, Phvul.007G083800, Phvul.009G197300, Phvul.005G017000, Phvul.004G089000
11. H+ + O-phosphoethanolamine + CTP => CDP-ethanolamine + diphosphate (EC 2.7.7.14; 2.7.7.14-RXN)
   enzyme: ethanolamine-phosphate cytidylyltransferase, encoded by Phvul.002G303400, Phvul.008G077100
12. a 1,2-diacyl-sn-glycerol + CDP-ethanolamine => a phosphatidylethanolamine + CMP + H+ (EC 2.7.8.1; ETHANOLAMINEPHOSPHOTRANSFERASE-RXN)
   no enzyme is linked to this step in the database
[phosphatidylserine and phosphatidylethanolamine biosynthesis I]
13. a CDP-diacylglycerol + L-serine => CMP + a phosphatidylserine + H+ (EC 2.7.8.8; PHOSPHASERSYN-RXN)
   enzyme: phosphatidylserine synthase, encoded by Phvul.007G034000
14. a phosphatidylserine + H+ => a phosphatidylethanolamine + CO2 (EC 4.1.1.65; PHOSPHASERDECARB-RXN)
   enzyme: phosphatidylserine decarboxylase, encoded by Phvul.006G208800, Phvul.002G057200
[phosphatidylcholine biosynthesis I]
15. choline + ATP => H+ + phosphocholine + ADP (EC 2.7.1.32; CHOLINE-KINASE-RXN)
   enzyme: choline kinase, encoded by Phvul.007G083800, Phvul.005G017000, Phvul.004G089000
16. H+ + phosphocholine + CTP => CDP-choline + diphosphate (EC 2.7.7.15; 2.7.7.15-RXN)
   enzyme: CTP:phosphocholine cytidylyltransferase, encoded by Phvul.008G290600, Phvul.006G002900, Phvul.009G242400
17. a 1,2-diacyl-sn-glycerol + CDP-choline => a phosphatidylcholine + CMP + H+ (EC 2.7.8.2; RXN-5781)
   enzyme: diacylglycerol cholinephosphotransferase, encoded by Phvul.003G044000, Phvul.001G209800, Phvul.010G156400
[phosphatidylcholine biosynthesis II]
18. S-adenosyl-L-methionine + O-phosphoethanolamine => H+ + S-adenosyl-L-homocysteine + N-methylethanolamine phosphate (EC 2.1.1.103; 2.1.1.103-RXN)
   enzyme: phosphoethanolamine N-methyltransferase, encoded by Phvul.002G330400, Phvul.007G108000, Phvul.007G274300, Phvul.008G231000, Phvul.001G161900, Phvul.001G236300, Phvul.004G150500, Phvul.007G191900
19. S-adenosyl-L-methionine + N-methylethanolamine phosphate => H+ + N-dimethylethanolamine phosphate + S-adenosyl-L-homocysteine (EC 2.1.1.103; RXN-5642)
   no enzyme is linked to this step in the database
20. S-adenosyl-L-methionine + N-dimethylethanolamine phosphate => H+ + phosphocholine + S-adenosyl-L-homocysteine (EC 2.1.1.103; RXN-5643)
   no enzyme is linked to this step in the database
[phosphatidylcholine biosynthesis III]
21. H+ + N-methylethanolamine phosphate + CTP => CDP-N-methylethanolamine + diphosphate (EC 2.7.7.57; 2.7.7.57-RXN)
   no enzyme is linked to this step in the database
   follows step 18
22. CDP-N-methylethanolamine + a 1,2-diacyl-sn-glycerol => a phosphatidyl-N-methylethanolamine + CMP + H+ (EC 2.7.8; RXN4FS-1)
   no enzyme is linked to this step in the database
23. S-adenosyl-L-methionine + a phosphatidyl-N-methylethanolamine => a phosphatidyl-N-dimethylethanolamine + H+ + S-adenosyl-L-homocysteine (EC 2.1.1.71; 2.1.1.71-RXN)
   enzyme: phosphatidyl-N-methylethanolamine N-methyltransferase, encoded by Phvul.010G161400, Phvul.002G083300
24. S-adenosyl-L-methionine + a phosphatidyl-N-dimethylethanolamine => a phosphatidylcholine + S-adenosyl-L-homocysteine + H+ (EC 2.1.1.71; RXN4FS-2)
   no enzyme is linked to this step in the database
[phosphatidylcholine biosynthesis IV]
25. H+ + N-dimethylethanolamine phosphate + CTP => CDP-N-dimethylethanolamine + diphosphate (EC 2.7.7; RXN4FS-3)
   no enzyme is linked to this step in the database
   follows step 19
26. CDP-N-dimethylethanolamine + a 1,2-diacyl-sn-glycerol => a phosphatidyl-N-dimethylethanolamine + CMP + H+ (EC 2.7.8; RXN4FS-4)
   no enzyme is linked to this step in the database
27. a phosphatidylethanolamine + L-serine <=> a phosphatidylserine + ethanolamine (EC 2.7.8.29; RXN-1382)
   no enzyme is linked to this step in the database
28. a CDP-diacylglycerol + myo-inositol => a 1-phosphatidyl-1D-myo-inositol + CMP + H+ (EC 2.7.8.11; 2.7.8.11-RXN)
   enzyme: phosphatidylinositol synthase, encoded by Phvul.011G036100

Genes (60): Phvul.007G212600, Phvul.008G169400, Phvul.007G233600, Phvul.003G022900, Phvul.002G136600, Phvul.002G178901, Phvul.002G191600, Phvul.002G192901, Phvul.002G192000, Phvul.002G192600, Phvul.008G169500, Phvul.008G192000, Phvul.008G106700, Phvul.010G004650, Phvul.008G191600, Phvul.006G033100, Phvul.007G037000, Phvul.007G255300, Phvul.L001633, Phvul.L009443, Phvul.001G136600, Phvul.001G016800, Phvul.009G014600, Phvul.001G009400, Phvul.011G047600, Phvul.010G071530, Phvul.002G188100, Phvul.008G272500, Phvul.006G076100, Phvul.007G005600, Phvul.008G000300, Phvul.002G231100, Phvul.005G057920, Phvul.011G197100, Phvul.007G083800, Phvul.009G197300, Phvul.005G017000, Phvul.004G089000, Phvul.002G303400, Phvul.008G077100, Phvul.007G034000, Phvul.006G208800, Phvul.002G057200, Phvul.008G290600, Phvul.006G002900, Phvul.009G242400, Phvul.003G044000, Phvul.001G209800, Phvul.010G156400, Phvul.002G330400, Phvul.007G108000, Phvul.007G274300, Phvul.008G231000, Phvul.001G161900, Phvul.001G236300, Phvul.004G150500, Phvul.007G191900, Phvul.010G161400, Phvul.002G083300, Phvul.011G036100
